# Valine, leucine and isoleucine degradation - Maniola jurtina (meadow brown)
KEGG pathway mju00280
Organism: Maniola jurtina (meadow brown) (Eukaryotes > Animals > Insects > Lepidoptera)
The steps and any description are KEGG's general ones. This genome's genes are matched to them by orthology.
Class: Metabolism > Amino acid metabolism

Leucine degradation, leucine => acetoacetate + acetyl-CoA (module M00036, complete in this genome):
(1) L-Leucine <=> 4-Methyl-2-oxopentanoate. L-Leucine + 2-Oxoglutarate <=> 4-Methyl-2-oxopentanoate + L-Glutamate (R01090, EC 2.6.1.42). Catalysed by branched-chain amino acid aminotransferase: Bcat (123866137).
(2) 4-Methyl-2-oxopentanoate + Enzyme N6-(lipoyl)lysine => [Dihydrolipoyllysine-residue (2-methylpropanoyl)transferase] S-(3-methylbutanoyl)dihydrolipoyllysine. 4-Methyl-2-oxopentanoate + Thiamin diphosphate <=> 3-Methyl-1-hydroxybutyl-ThPP + CO2 (R07601, EC 1.2.4.4). Catalysed by 2-oxoisovalerate dehydrogenase E1 component subunit alpha: BckdhA (123870071); 2-oxoisovalerate dehydrogenase E1 component subunit beta: BckdhB (123867525). Then: 3-Methyl-1-hydroxybutyl-ThPP + Enzyme N6-(lipoyl)lysine <=> [Dihydrolipoyllysine-residue (2-methylpropanoyl)transferase] S-(3-methylbutanoyl)dihydrolipoyllysine + Thiamin diphosphate (R07602, EC 1.2.4.4). Catalysed by 2-oxoisovalerate dehydrogenase E1 component subunit alpha: BckdhA; 2-oxoisovalerate dehydrogenase E1 component subunit beta: BckdhB.
(3) [Dihydrolipoyllysine-residue (2-methylpropanoyl)transferase] S-(3-methylbutanoyl)dihydrolipoyllysine => 3-Methylbutanoyl-CoA + Enzyme N6-(dihydrolipoyl)lysine. 3-Methylbutanoyl-CoA + Enzyme N6-(dihydrolipoyl)lysine <=> CoA + [Dihydrolipoyllysine-residue (2-methylpropanoyl)transferase] S-(3-methylbutanoyl)dihydrolipoyllysine (R04097, EC 2.3.1.168). Catalysed by 2-oxoisovalerate dehydrogenase E2 component (dihydrolipoyl transacylase): Dbct (123866903).
(4) Enzyme N6-(dihydrolipoyl)lysine => Enzyme N6-(lipoyl)lysine. Enzyme N6-(dihydrolipoyl)lysine + NAD+ <=> Enzyme N6-(lipoyl)lysine + NADH + H+ (R07618, EC 1.8.1.4). Catalysed by dihydrolipoyl dehydrogenase: DLDH (123867031).
(5) From the product of step 3: 3-Methylbutanoyl-CoA => 3-Methylcrotonyl-CoA. 3-Methylbutanoyl-CoA + FAD <=> 3-Methylcrotonyl-CoA + FADH2 (R04095, EC 1.3.8.4, 1.3.8.7). Catalysed by acyl-CoA dehydrogenase: Mcad (123880119); isovaleryl-CoA dehydrogenase: Ivd (123866866).
(6) 3-Methylcrotonyl-CoA => 3-Methylglutaconyl-CoA. ATP + 3-Methylcrotonyl-CoA + HCO3- <=> ADP + Orthophosphate + 3-Methylglutaconyl-CoA (R04138, EC 6.4.1.4). Catalysed by 3-methylcrotonyl-CoA carboxylase alpha subunit: Mccc1 (123864293); 3-methylcrotonyl-CoA carboxylase beta subunit: Mccc2 (123875649), 123875650.
(7) 3-Methylglutaconyl-CoA <=> (S)-3-Hydroxy-3-methylglutaryl-CoA. (S)-3-Hydroxy-3-methylglutaryl-CoA <=> 3-Methylglutaconyl-CoA + H2O (R02085, EC 4.2.1.18). Catalysed by methylglutaconyl-CoA hydratase: 123872101.
(8) (S)-3-Hydroxy-3-methylglutaryl-CoA => Acetoacetate. (S)-3-Hydroxy-3-methylglutaryl-CoA <=> Acetyl-CoA + Acetoacetate (R01360, EC 4.1.3.4). Catalysed by hydroxymethylglutaryl-CoA lyase: Hmgc (123873312).

Further reactions:
3-Methyl-2-oxobutanoic acid + Thiamin diphosphate => 2-Methyl-1-hydroxypropyl-ThPP. 3-Methyl-2-oxobutanoic acid + Thiamin diphosphate <=> 2-Methyl-1-hydroxypropyl-ThPP + CO2 (R07599, EC 1.2.4.4). Catalysed by 2-oxoisovalerate dehydrogenase E1 component subunit alpha: BckdhA; 2-oxoisovalerate dehydrogenase E1 component subunit beta: BckdhB.
2-Methyl-1-hydroxypropyl-ThPP + Enzyme N6-(lipoyl)lysine <=> [Dihydrolipoyllysine-residue (2-methylpropanoyl)transferase] S-(2-methylpropanoyl)dihydrolipoyllysine + Thiamin diphosphate (R07600, EC 1.2.4.4). Catalysed by 2-oxoisovalerate dehydrogenase E1 component subunit alpha: BckdhA; 2-oxoisovalerate dehydrogenase E1 component subunit beta: BckdhB.
(S)-3-Methyl-2-oxopentanoic acid + Thiamin diphosphate => 2-Methyl-1-hydroxybutyl-ThPP. (S)-3-Methyl-2-oxopentanoic acid + Thiamin diphosphate <=> 2-Methyl-1-hydroxybutyl-ThPP + CO2 (R07603, EC 1.2.4.4). Catalysed by 2-oxoisovalerate dehydrogenase E1 component subunit alpha: BckdhA; 2-oxoisovalerate dehydrogenase E1 component subunit beta: BckdhB.
Enzyme N6-(lipoyl)lysine + 2-Methyl-1-hydroxybutyl-ThPP => [Dihydrolipoyllysine-residue (2-methylpropanoyl)transferase] S-(2-methylbutanoyl)dihydrolipoyllysine + Thiamin diphosphate. 2-Methyl-1-hydroxybutyl-ThPP + Enzyme N6-(lipoyl)lysine <=> [Dihydrolipoyllysine-residue (2-methylpropanoyl)transferase] S-(2-methylbutanoyl)dihydrolipoyllysine + Thiamin diphosphate (R07604, EC 1.2.4.4). Catalysed by 2-oxoisovalerate dehydrogenase E1 component subunit alpha: BckdhA; 2-oxoisovalerate dehydrogenase E1 component subunit beta: BckdhB.
[Dihydrolipoyllysine-residue (2-methylpropanoyl)transferase] S-(2-methylbutanoyl)dihydrolipoyllysine => (S)-2-Methylbutanoyl-CoA + Enzyme N6-(dihydrolipoyl)lysine. (S)-2-Methylbutanoyl-CoA + Enzyme N6-(dihydrolipoyl)lysine <=> CoA + [Dihydrolipoyllysine-residue (2-methylpropanoyl)transferase] S-(2-methylbutanoyl)dihydrolipoyllysine (R03174, EC 2.3.1.168). Catalysed by 2-oxoisovalerate dehydrogenase E2 component (dihydrolipoyl transacylase): Dbct.
(S)-2-Methylbutanoyl-CoA => 2-Methylbut-2-enoyl-CoA. (S)-2-Methylbutanoyl-CoA + Acceptor <=> 2-Methylbut-2-enoyl-CoA + Reduced acceptor (R03172, EC 1.3.8.1, 1.3.8.5, 1.3.8.7). Catalysed by butyryl-CoA dehydrogenase: Arc42 (123871116); acyl-CoA dehydrogenase: Mcad; short-chain 2-methylacyl-CoA dehydrogenase: Acade (123870226).
2-Methylbut-2-enoyl-CoA => (2S,3S)-3-Hydroxy-2-methylbutanoyl-CoA. (2S,3S)-3-Hydroxy-2-methylbutanoyl-CoA <=> 2-Methylbut-2-enoyl-CoA + H2O (R04204, EC 4.2.1.17). Catalysed by enoyl-CoA hydratase: 123871581, Echs1 (123871771); enoyl-CoA hydratase / long-chain 3-hydroxyacyl-CoA dehydrogenase: Mtpalpha (123868263).
(2S,3S)-3-Hydroxy-2-methylbutanoyl-CoA <=> 2-Methylacetoacetyl-CoA. (2S,3S)-3-Hydroxy-2-methylbutanoyl-CoA + NAD+ <=> 2-Methylacetoacetyl-CoA + NADH + H+ (R04203, EC 1.1.1.178, 1.1.1.35). Catalysed by 3-hydroxyacyl-CoA dehydrogenase: 3HCD (123873730), 123873731; 3-hydroxyacyl-CoA dehydrogenase / 3-hydroxy-2-methylbutyryl-CoA dehydrogenase: 123876904, scu (123880125).
2-Methylacetoacetyl-CoA => Propanoyl-CoA + Acetyl-CoA. Propanoyl-CoA + Acetyl-CoA <=> CoA + 2-Methylacetoacetyl-CoA (R00927, EC 2.3.1.16). Catalysed by acetyl-CoA acyltransferase 2: yip2 (123875923); acetyl-CoA acyltransferase: Mtpbeta (123865325).
Acetyl-CoA <=> Acetoacetyl-CoA. 2 Acetyl-CoA <=> CoA + Acetoacetyl-CoA (R00238, EC 2.3.1.16, 2.3.1.9). Catalysed by acetyl-CoA C-acetyltransferase: Acat1 (123870093); acetyl-CoA acyltransferase 2: yip2; acetyl-CoA acyltransferase: Mtpbeta.
Acetyl-CoA + Acetoacetyl-CoA => (S)-3-Hydroxy-3-methylglutaryl-CoA. (S)-3-Hydroxy-3-methylglutaryl-CoA + CoA <=> Acetyl-CoA + H2O + Acetoacetyl-CoA (R01978, EC 2.3.3.10). Catalysed by hydroxymethylglutaryl-CoA synthase: Hmg-s (123875397).
[Dihydrolipoyllysine-residue (2-methylpropanoyl)transferase] S-(2-methylpropanoyl)dihydrolipoyllysine => 2-Methylpropanoyl-CoA + Enzyme N6-(dihydrolipoyl)lysine. 2-Methylpropanoyl-CoA + Enzyme N6-(dihydrolipoyl)lysine <=> CoA + [Dihydrolipoyllysine-residue (2-methylpropanoyl)transferase] S-(2-methylpropanoyl)dihydrolipoyllysine (R02662, EC 2.3.1.168). Catalysed by 2-oxoisovalerate dehydrogenase E2 component (dihydrolipoyl transacylase): Dbct.
2-Methylpropanoyl-CoA => 2-Methylprop-2-enoyl-CoA. 2-Methylpropanoyl-CoA + Acceptor <=> 2-Methylprop-2-enoyl-CoA + Reduced acceptor (R02661, EC 1.3.8.1, 1.3.8.5, 1.3.8.7). Catalysed by butyryl-CoA dehydrogenase: Arc42; acyl-CoA dehydrogenase: Mcad; short-chain 2-methylacyl-CoA dehydrogenase: Acade.
2-Methylprop-2-enoyl-CoA => (S)-3-Hydroxyisobutyryl-CoA. 2-Methylprop-2-enoyl-CoA + H2O <=> (S)-3-Hydroxyisobutyryl-CoA (R04224, EC 4.2.1.17). Catalysed by enoyl-CoA hydratase: 123871581, Echs1; enoyl-CoA hydratase / long-chain 3-hydroxyacyl-CoA dehydrogenase: Mtpalpha.
(S)-3-Hydroxyisobutyryl-CoA => (S)-3-Hydroxyisobutyrate. (S)-3-Hydroxyisobutyryl-CoA + H2O <=> CoA + (S)-3-Hydroxyisobutyrate (R05064, EC 3.1.2.4). Catalysed by 3-hydroxyisobutyryl-CoA hydrolase: Hibch (123867333), 123874730.
(S)-3-Hydroxyisobutyrate <=> (S)-Methylmalonate semialdehyde. (S)-3-Hydroxyisobutyrate + NAD+ <=> (S)-Methylmalonate semialdehyde + NADH + H+ (R05066, EC 1.1.1.31). Catalysed by 3-hydroxyisobutyrate/3-hydroxypropionate dehydrogenase: hibadh (123871847).
(S)-Methylmalonate semialdehyde => Methylmalonate. (S)-Methylmalonate semialdehyde + NAD+ + H2O <=> Methylmalonate + NADH + H+ (R03869, EC 1.2.1.3). Catalysed by aldehyde dehydrogenase (NAD+): 123869502, 123869503, Aldh (123874603); aldehyde dehydrogenase family 7 member A1: Aldh7A1 (123880942).
Methylmalonate => (R)-Methylmalonyl-CoA. Methylmalonate + CoA + ATP <=> (R)-Methylmalonyl-CoA + AMP + Diphosphate (R03383, EC 6.2.1.-). Catalysed by malonyl-CoA/methylmalonyl-CoA synthetase: Acsf3 (123865200).
3-Methylcrotonyl-CoA <=> 3-Hydroxyisovaleryl-CoA. 3-Hydroxyisovaleryl-CoA <=> 3-Methylcrotonyl-CoA + H2O (R04137, EC 4.2.1.17). Catalysed by enoyl-CoA hydratase: 123871581, Echs1; enoyl-CoA hydratase / long-chain 3-hydroxyacyl-CoA dehydrogenase: Mtpalpha.
Acetoacetate <=> Acetoacetyl-CoA. Succinyl-CoA + Acetoacetate <=> Succinate + Acetoacetyl-CoA (R00410, EC 2.8.3.5). Catalysed by 3-oxoacid CoA-transferase: SCOT (123867235).
L-Valine <=> 3-Methyl-2-oxobutanoic acid. L-Valine + 2-Oxoglutarate <=> 3-Methyl-2-oxobutanoic acid + L-Glutamate (R01214, EC 2.6.1.42). Catalysed by branched-chain amino acid aminotransferase: Bcat.
(R)-3-Amino-2-methylpropanoate <=> 2-Methyl-3-oxopropanoate. (R)-3-Amino-2-methylpropanoate + Pyruvate <=> 2-Methyl-3-oxopropanoate + L-Alanine (R02050, EC 2.6.1.40). Catalysed by alanine-glyoxylate transaminase / (R)-3-amino-2-methylpropionate-pyruvate transaminase: 123868509.
2-Methyl-3-oxopropanoate => Propanoyl-CoA. 2-Methyl-3-oxopropanoate + CoA + NAD+ <=> Propanoyl-CoA + CO2 + NADH + H+ (R00922, EC 1.2.1.27). Catalysed by malonate-semialdehyde dehydrogenase (acetylating) / methylmalonate-semialdehyde dehydrogenase: 123873005.
L-Isoleucine <=> (S)-3-Methyl-2-oxopentanoic acid. L-Isoleucine + 2-Oxoglutarate <=> (S)-3-Methyl-2-oxopentanoic acid + L-Glutamate (R02199, EC 2.6.1.42). Catalysed by branched-chain amino acid aminotransferase: Bcat.
L-3-Aminoisobutanoate <=> (S)-Methylmalonate semialdehyde. L-3-Aminoisobutanoate + 2-Oxoglutarate <=> (S)-Methylmalonate semialdehyde + L-Glutamate (R04188, EC 2.6.1.22). Catalysed by 4-aminobutyrate aminotransferase / (S)-3-amino-2-methylpropionate transaminase: Gabat (123880861).

Compounds on the reference map, across all species:
Acetyl-CoA; Thiamin diphosphate; Succinyl-CoA; Propanoyl-CoA; L-Leucine; 3-Methyl-2-oxobutanoic acid; Acetoacetate; L-Valine; 4-Methyl-2-oxopentanoate; Acetoacetyl-CoA; 2-Methyl-3-oxopropanoate; (S)-3-Hydroxy-3-methylglutaryl-CoA; L-Isoleucine; 2-Methylpropanoyl-CoA; (S)-3-Methyl-2-oxopentanoic acid; (S)-Methylmalonyl-CoA; (R)-3-Amino-2-methylpropanoate; (R)-Methylmalonyl-CoA; Methylmalonate; 3-Methylbutanoyl-CoA; 3-Methylcrotonyl-CoA; 3-Methylglutaconyl-CoA; L-3-Aminoisobutanoate; 2-Methylacetoacetyl-CoA; 2-Methylbut-2-enoyl-CoA; 2-Methylprop-2-enoyl-CoA; (2S,3S)-3-Hydroxy-2-methylbutanoyl-CoA; Branched chain fatty acid; 3-Hydroxyisovaleryl-CoA; (S)-3-Hydroxyisobutyryl-CoA; (S)-3-Hydroxyisobutyrate; (S)-Methylmalonate semialdehyde; Enzyme N6-(lipoyl)lysine; Enzyme N6-(dihydrolipoyl)lysine; 3-Methyl-1-hydroxybutyl-ThPP; [Dihydrolipoyllysine-residue (2-methylpropanoyl)transferase] S-(3-methylbutanoyl)dihydrolipoyllysine; 2-Methyl-1-hydroxypropyl-ThPP; [Dihydrolipoyllysine-residue (2-methylpropanoyl)transferase] S-(2-methylpropanoyl)dihydrolipoyllysine; 2-Methyl-1-hydroxybutyl-ThPP; [Dihydrolipoyllysine-residue (2-methylpropanoyl)transferase] S-(2-methylbutanoyl)dihydrolipoyllysine; (S)-2-Methylbutanoyl-CoA; 3-Hydroxyisovalerate

Modules complete in this genome:
Leucine degradation, leucine => acetoacetate + acetyl-CoA (M00036)

Related pathways:
Citrate cycle (TCA cycle); Pyrimidine metabolism; Valine, leucine and isoleucine biosynthesis; Propanoate metabolism; Terpenoid backbone biosynthesis
